A KEGG organism pathway
Organism: Nocardioides rotundus (Prokaryotes > Bacteria > Actinomycetota > Nocardioides)
The steps and any description are KEGG's general ones. This genome's genes are matched to them by orthology.
Only part of this genome's gene assignments is listed here.

Reactions:
L-Selenocysteine => L-Alanine + Hydrogen selenide. L-Selenocysteine + Reduced acceptor <=> Hydrogen selenide + L-Alanine + Acceptor (R03599, EC 4.4.1.16). Catalysed by cysteine desulfurase / selenocysteine lyase: K8W59_09360.
Hydrogen selenide => Selenophosphoric acid. ATP + Hydrogen selenide + H2O <=> AMP + Selenophosphoric acid + Orthophosphate (R03595, EC 2.7.9.3). Catalysed by selenide, water dikinase: selD (K8W59_01965).
L-Seryl-tRNA(Sec) + Selenophosphoric acid => L-Selenocysteinyl-tRNA(Sec). L-Seryl-tRNA(Sec) + Selenophosphoric acid <=> L-Selenocysteinyl-tRNA(Sec) + Orthophosphate (R08219, EC 2.9.1.1). Catalysed by L-seryl-tRNA(Ser) seleniumtransferase: selA (K8W59_01955).
Selenate => Adenylyl selenate. ATP + Selenate <=> Diphosphate + Adenylyl selenate (R04929, EC 2.7.7.4). Catalysed by sulfate adenylyltransferase subunit 1: cysN (K8W59_15490); sulfate adenylyltransferase subunit 2: cysD (K8W59_15485); sulfate adenylyltransferase: cysC (K8W59_15475).
L-Selenocysteine => L-Selenocystathionine. O-Phosphorylhomoserine + L-Selenocysteine <=> L-Selenocystathionine + Orthophosphate (R04944, EC 2.5.1.48). Catalysed by cystathionine gamma-synthase: K8W59_03710, K8W59_13695.
L-Selenocystathionine => Selenohomocysteine. L-Selenocystathionine + H2O <=> Selenohomocysteine + Ammonia + Pyruvate (R04941, EC 4.4.1.13). Catalysed by cysteine-S-conjugate beta-lyase: K8W59_00635.
Selenohomocysteine => L-Selenomethionine. Selenohomocysteine + 5-Methyltetrahydropteroyltri-L-glutamate <=> L-Selenomethionine + Tetrahydropteroyltri-L-glutamate (R09365, EC 2.1.1.13). Catalysed by 5-methyltetrahydrofolate--homocysteine methyltransferase: K8W59_00280, metH (K8W59_08835).
L-Selenomethionine => Selenomethionyl-tRNA(Met). ATP + L-Selenomethionine + tRNA(Met) <=> AMP + Diphosphate + Selenomethionyl-tRNA(Met) (R04773, EC 6.1.1.10). Catalysed by methionyl-tRNA synthetase: metG (K8W59_14465).
L-Selenocysteine => L-Selenocystathionine. O-Succinyl-L-homoserine + L-Selenocysteine <=> L-Selenocystathionine + Succinate (R04946, EC 2.5.1.48). Catalysed by cystathionine gamma-synthase: K8W59_03710, K8W59_13695.
Selenite => Hydrogen selenide. Hydrogen selenide + 3 NADP+ + 3 H2O <=> Selenite + 3 NADPH + 5 H+ (R03596, EC 1.8.1.9). Catalysed by thioredoxin reductase (NADPH): K8W59_05315, trxB (K8W59_20060).
Methylselenic acid => Methaneselenol. 2 NADPH + 2 H+ + Methylselenic acid <=> 2 NADP+ + 2 H2O + Methaneselenol (R09372, EC 1.8.1.9). Catalysed by thioredoxin reductase (NADPH): K8W59_05315, trxB.

The pathway described above: Selenocompound metabolism - Nocardioides rotundus
KEGG pathway nro00450
Class: Metabolism > Metabolism of other amino acids
